Tprn
Organism: Rattus norvegicus (translated from human by orthology)
Identifier: Q5XHX2
Protein name: Taperin

Regulation collected from pathway and interaction resources:
1. Binding partners, no direction known: A6IT49 [HINT, IntAct; PMID 33961781, 32296183]; Clic1 [HINT, IntAct, SPIKE; PMID 33961781, 32296183, 14667819]; Clic5 [HINT, IntAct; PMID 33961781, 32296183]; Ppp1ca [HINT, HPRD, IntAct, Lit-BM-17, SPIKE; PMID 22321011, 28330616, 33961781, 15231748, 32296183, 26186194]; Ppp1cc [HINT, Lit-BM-17; PMID 21382349, 23080069, 24366813, 33961781, 26186194]